Organism: Musa acuminata
Source: BananaCyc enzyme list, placed on PMN pathways by enzyme name (computationally predicted pathway/genome database)

Steps:
1. a 5,10-methylenetetrahydrofolate + 3-methyl-2-oxobutanoate + H2O => 2-dehydropantoate + a tetrahydrofolate (EC 2.1.2.11)
   enzyme: 3-methyl-2-oxobutanoate hydroxymethyltransferase, encoded by MA10_G14820
2. 2-dehydropantoate + NADPH + H+ => (R)-pantoate + NADP+ (EC 1.1.1.169)
   no enzyme is linked to this step in the database
3. β-alanine + (R)-pantoate + ATP => H+ + (R)-pantothenate + diphosphate + AMP (EC 6.3.2.1)
   enzyme: pantothenate synthetase, encoded by MA07_G02550
4. (R)-pantothenate + ATP => H+ + (R)-4'-phosphopantothenate + ADP (EC 2.7.1.33)
   enzyme: pantothenate kinase, encoded by MA09_G27940, MA06_G10670

Genes (4): MA10_G14820, MA07_G02550, MA09_G27940, MA06_G10670

This is the pathway phosphopantothenate biosynthesis I

Identifier: PANTO-PWY
Synonyms: vitamin B5 biosynthesis
Pathway class: Phosphopantothenate Biosynthesis
Linked pathways: β-alanine -> β Alanine Biosynthesis; (R)-4'-phosphopantothenate -> coenzyme A biosynthesis I (prokaryotic); L-valine -> L-valine biosynthesis; (R)-4'-phosphopantothenate -> coenzyme A biosynthesis I (prokaryotic); 3-methyl-2-oxobutanoate -> L-valine biosynthesis
Evidence in the reference record: experimental

Summary (from the reference record of this pathway):
Pantothenate (vitamin B5) is the universal precursor for the synthesis of the 4'-phosphopantetheine moiety of coenzyme A and acyl carrier protein. Only plants and microorganisms can synthesize pantothenate de novo. In contrast to the bacterial biosynthesis of pantothenate (phosphopantothenate biosynthesis I), plant pathways for pantothenate formation are incomplete. Feeding studies in Pisum sativum leaf discs support the existence of a similar biosynthesis pathway of pantothenate via pantoate: when fed with [14C]valine, the radiolabel was incorporated into α-oxoisovalerate, oxopantoate and pantoate. A number of enzymes involved in pantothenate biosynthesis have recently been studied in Arabidopsis through complementation experiments using E.coli pantothenate biosynthetic mutants [PMID 14675432]. The origin of plant β-alanine is uncertain but appears to be different from that of bacteria which synthesize it from L-aspartate. Instead plants seem to produce β-alanine from a variety of other sources, like polyamines, uracil and propionate (see β-alanine biosynthesis II).
